Fatty acid biosynthesis in Felis catus

Class: Lipid metabolism. Proteins placed by automatic annotation (unreviewed entries).

Member: [acyl-carrier-protein] S-malonyltransferase (EC 2.3.1.39). Genes: FASN (B9A1S8)
  holo-[ACP] + malonyl-CoA = malonyl-[ACP] + CoA [RHEA:41792]
